Organism: Paractinoplanes atraurantiacus. Proteins placed by automatic annotation (unreviewed entries).

Sub-pathway: D-alanine from L-alanine
Step 1 of 1: alanine racemase (EC 5.1.1.1). Genes: SAMN05421748_112122 (A0A285IV63), SAMN05421748_12283 (A0A285JLB9)
  L-alanine = D-alanine [RHEA:20249]

Pathway: D-alanine biosynthesis (amino-acid biosynthesis) in Paractinoplanes atraurantiacus.
